# External stimuli response > temperature > cold response > cold sensor (COLD1)

Organism: Cucumis sativus L.
Source: MapMan bin assignment (PLAZA 5.0)

Genes assigned to this bin (1):
- CsaV3_2G014060

Identifier: 26.4.3.1
Parent bin: External stimuli response > temperature > cold response
